Cellular respiration > tricarboxylic acid cycle > succinyl-CoA ligase heterodimer > subunit alpha
Solanum lycopersicum, MapMan bin assignment (PLAZA 5.0)

Identifier: 2.3.5.1
Parent bin: Cellular respiration > tricarboxylic acid cycle > succinyl-CoA ligase heterodimer

Genes assigned to this bin (2):
- LOC543943 (succinyl-CoA ligase alpha 2 subunit)
- SCOA (succinyl-CoA ligase alpha 1 subunit)
